Glutathione biosynthesis in Emergomyces africanus

Class: Sulfur metabolism. Proteins placed by automatic annotation (unreviewed entries).

Sub-pathway: glutathione from L-cysteine and L-glutamate
Step 1 of 2: glutamate--cysteine ligase (EC 6.3.2.2). Genes: ACJ72_05058 (A0A1B7NUZ7)
  L-cysteine + L-glutamate + ATP = gamma-L-glutamyl-L-cysteine + ADP + phosphate + H(+) [RHEA:13285]
Step 2 of 2: glutathione synthase (EC 6.3.2.3). Genes: ACJ72_02639 (A0A1B7P1W6)
  gamma-L-glutamyl-L-cysteine + glycine + ATP = glutathione + ADP + phosphate + H(+) [RHEA:13557]

Not placed at a step:
Other members. Genes: ACJ72_04721 (A0A1B7NVY6)
